thio-molybdenum cofactor biosynthesis

Organism: Zea mays B73
Source: MaizeGDB_E2P2_B73 E2P2 pathway table (computationally predicted pathway/genome database)

Reactions in order:
1. MoO2-molybdopterin cofactor + L-cysteine + a reduced two electron carrier => thio-molybdenum cofactor + L-alanine + H2O + an oxidized electron carrier (EC 2.8.1.9; RXN-8351)
   enzyme: molybdenum cofactor sulfurtransferase, encoded by Zm00001eb030470, Zm00001eb037500, Zm00001eb058570, Zm00001eb104710, Zm00001eb104720, Zm00001eb104730, Zm00001eb169510, Zm00001eb198540, Zm00001eb274240, Zm00001eb297870, Zm00001eb345540, Zm00001eb389990

Genes (12): Zm00001eb030470, Zm00001eb037500, Zm00001eb058570, Zm00001eb104710, Zm00001eb104720, Zm00001eb104730, Zm00001eb169510, Zm00001eb198540, Zm00001eb274240, Zm00001eb297870, Zm00001eb345540, Zm00001eb389990

Identifier: PWY-5963
Synonyms: molybdenum cofactor (sulfide) biosynthesis
Pathway class: Cofactor, Carrier, and Vitamin Biosynthesis
Linked pathways: MoO2-molybdopterin cofactor -> molybdenum cofactor biosynthesis
Evidence in the reference record: experimental
References: PMID 11553608

Summary (from the reference record of this pathway):
General Background The transition element molybdenum (Mo) has been long known as an essential micronutrient across the kingdoms of plants, animals, fungi and bacteria. However, molybdate itself is catalytically inactive and, with the exception of bacterial nitrogenase, needs to be activated through complexation by a special cofactor. This molybdenum cofactor (moco) consists of a unique tricyclic pterin compound (molybdopterin) containing a Mo-binding and -coordinating dithiolene group. Moco finally binds to diverse apoproteins and confers activity to the resulting holoproteins ubiquitously involved in essential redox reactions in the global C-, N-, and S-cycles [PMID 11848841] [PMID 16307306]. Although molybdenum enzymes are found in all organism kingdoms only four enzymes have been reported in plants so far [PMID 12147719]. However, the importance of those enzymes is highlighted by the fact that unavailability of Mo, hence failure to complement the apoproteins with moco is lethal for the organism. Moco enzymes in plants are subdivided into two classes, assimilatory nitrate reductase (NADH) [PMID 3393528] and sulfite oxidase [PMID 11598126] originating from the dioxo-form of moco and xanthine dehydrogenase [PMID 14726515] and aldehyde oxidase / indole-3-acetaldehyde oxidase / abscisic aldehyde oxidase [PMID 11050171] that require the addition of a terminal inorganic sulfur to the Mo center (sulfo-form of moco) for enzymatic activity. The chemical nature and biosynthesis of moco has been investigated in detail in bacteria, e.g. [PMID 7836363, 8514783, 8514782, 1587808, 14761975]. The group of R.R. Mendel (TU Braunschweig) has considerably contributed to the corresponding research in plants which results have been summarized in several excellent reviews [PMID 16669776, 16784786, 12147719, 16234918, 9421926]. About This Pathway Plant enzymes such as aldehyde oxidase (AO) and xanthine dehydrogenase (XDH) depend on the sulfo-form of molybdenum cofactor (moco). The so called maturation of moco involves the addition of sulfur to the Mo center catalyzed by the moco sulfurase (ABA3) [PMID 11553608, 15561708]. This enzyme again is a two-domain protein that generates an enzyme-bound persulfide intermediate (ABA3-NifS domain) whereas the C-terminal domain is probably involved in recognizing target enzymes and posttranslational activation of ABA3 [PMID 11553608]. However, whether the sulfuration of moco is carried out before or after the insertion into the apoenzyme remains to be investigated.
